Organism: Treponema denticola ATCC 35405, genome GCF_000008185.1 (Spirochaetota); 11 of 11 orthologous groups of one pathway present.

- MurA, UDP-N-acetylglucosamine enolpyruvyl transferase (COG0766; EC 2.5.1.7): TDE_RS03085 (WP_002669886.1, 426 aa)
- MurB, UDP-N-acetylmuramate dehydrogenase (COG0812; 1.3.1.98): TDE_RS00475 (WP_002680945.1, 323 aa)
- MurC, UDP-N-acetylmuramate-alanine ligase (COG0773; EC 6.3.2.8): TDE_RS05185 (WP_010956876.1, 480 aa)
- MurD, UDP-N-acetylmuramoylalanine-D-glutamate ligase (COG0771; EC 6.3.2.9): TDE_RS01810 (WP_010956725.1, 476 aa)
- MurE, UDP-N-acetylmuramyl tripeptide synthase (COG0769; EC 6.3.2.13): TDE_RS03980 (WP_002682087.1, 553 aa)
- MurF, UDP-N-acetylmuramyl pentapeptide synthase (COG0770; EC 6.3.2.10): TDE_RS05760 (WP_002678687.1, 476 aa)
- Rfe, UDP-N-acetylmuramyl pentapeptide phosphotransferase/UDP-N-acetylglucosamine-1-phosphate transferase (COG0472; EC 2.7.8.13): TDE_RS10625 (WP_002680111.1, 352 aa), TDE_RS12575 (WP_002680715.1, 355 aa)
- MurG, UDP-N-acetylglucosamine:LPS N-acetylglucosamine transferase (COG0707; EC 2.4.1.227): TDE_RS09370 (WP_010957113.1, 391 aa)
- MurI, Glutamate racemase (COG0796; EC 5.1.1.3): TDE_RS06935 (WP_002679098.1, 271 aa), TDE_RS10400 (WP_164920606.1, 234 aa)
- DdlA, D-alanine-D-alanine ligase (COG1181; EC 6.3.2.4): TDE_RS11265 (WP_002680316.1, 368 aa)
- Alr, Alanine racemase (COG0787; EC 5.1.1.1): TDE_RS05235 (WP_002682404.1, 379 aa)

Pathway or system: Mureine biosynthesis.
